A KEGG organism pathway
Organism: Bradyrhizobium icense (Prokaryotes > Bacteria > Alphaproteobacteria > Bradyrhizobium)
The steps and any description are KEGG's general ones. This genome's genes are matched to them by orthology.

Genes:
* LMTR13_01375: DNA mismatch repair protein MutS [K03555]
* LMTR13_33255: DNA mismatch repair protein MutL [K03572]
* LMTR13_21820: ATP-dependent DNA helicase [K03657; EC 5.6.2.4]
* LMTR13_31410: AAA family ATPase [K03657; EC 5.6.2.4]
* LMTR13_33305: exodeoxyribonuclease VII large subunit [K03601; EC 3.1.11.6]
* LMTR13_30350: exodeoxyribonuclease VII small subunit [K03602; EC 3.1.11.6]
* LMTR13_21255: single-stranded-DNA-specific exonuclease RecJ [K07462; EC 3.1.-.-]
* LMTR13_19585: single-stranded DNA-binding protein [K03111]
* LMTR13_18930: DNA polymerase III subunit alpha [K02337; EC 2.7.7.7]
* LMTR13_00995: DNA polymerase III subunit beta [K02338; EC 2.7.7.7]
* LMTR13_02505: DNA polymerase III subunit gamma/tau [K02343; EC 2.7.7.7]
* LMTR13_38530: DNA polymerase III subunit delta [K02340; EC 2.7.7.7]
* LMTR13_20315: DNA polymerase III subunit delta' [K02341; EC 2.7.7.7]
* LMTR13_00020: DNA polymerase III subunit epsilon [K02342; EC 2.7.7.7]
* LMTR13_05115: hypothetical protein [K02342; EC 2.7.7.7]
* LMTR13_22510: DNA polymerase III subunit chi [K02339; EC 2.7.7.7]
* LMTR13_31480: DNA ligase (NAD(+)) LigA [K01972; EC 6.5.1.2]

Name of this pathway: Mismatch repair - Bradyrhizobium icense
KEGG pathway bic03430
Class: Genetic Information Processing > Replication and repair

DNA mismatch repair (MMR) is a highly conserved biological pathway that plays a key role in maintaining genomic stability. MMR corrects DNA mismatches generated during DNA replication, thereby preventing mutations from becoming permanent in dividing cells. MMR also suppresses homologous recombination and was recently shown to play a role in DNA damage signaling. Defects in MMR are associated with genome-wide instability, predisposition to certain types of cancer including HNPCC, resistance to certain chemotherapeutic agents, and abnormalities in meiosis and sterility in mammalian systems. The Escherichia coli MMR pathway has been extensively studied and is well characterized. In E. coli, the mismatch-activated MutS-MutL-ATP complex licenses MutH to incise the nearest unmethylated GATC sequence. UvrD and an exonuclease generate a gap. This gap is filled by pol III and DNA ligase. The GATC sites are then methylated by Dam. Several human MMR proteins have been identified based on their homology to E. coli MMR proteins. These include human homologs of MutS and MutL. Although E. coli MutS and MutL proteins are homodimers, human MutS and MutL homologs are heterodimers. The role of hemimethylated dGATC sites as a signal for strand discrimination is not conserved from E. coli to human. Human MMR is presumed to be nick-directed in vivo, and is thought to discriminate daughter and template strands using a strand-specific nick.
